Pathway: Long-term depression - Myotis brandtii (Brandt's bat)
KEGG pathway myb04730
Organism: Myotis brandtii (Brandt's bat) (Eukaryotes > Animals > Mammals > Chiroptera)
Projected from a reference pathway through KEGG orthologs, so not all of it need apply to this organism.
Class: Organismal Systems > Nervous system

Interactions and regulation (reference wiring, genes placed by orthology):
Key: -> activation, -| inhibition, => induced expression, =| repressed expression, --- binding, -+- dissociation, ..> indirect effect, -/- lost interaction, ... state change.
NOS1 is linked to GUCY1A1 group (GUCY1A1, GUCY1A2, GUCY1B1, 102261219 [GUCY1B]) and HRAS/KRAS/NRAS via Nitric oxide
HRAS/KRAS/NRAS -> BRAF/RAF1/ARAF
BRAF/RAF1/ARAF -> MAP2K1/MAP2K2
MAP2K1/MAP2K2 -> MAPK1/MAPK3
MAPK1/MAPK3 -> PLA2G4D group (PLA2G4D, PLA2G4F, PLA2G4A, PLA2G4E)
PLA2G4D group is linked to PRKCA/PRKCB/PRKCG via Arachidonate
PRKCA/PRKCB/PRKCG is linked to CACNA1A via Calcium cation
CACNA1A is linked to Calcium cation via PRKCA/PRKCB/PRKCG
GUCY1A1 group is linked to PRKG1/PRKG2 via 3',5'-Cyclic GMP
PRKG1/PRKG2 -> PPP1R17
PPP1R17 -| PPP2R1B group (PPP2R1B, PPP2R1A, PPP2CA, PPP2CB)
PPP2R1B group -| MAP2K1/MAP2K2; MAPK1/MAPK3; PRKCA/PRKCB/PRKCG
GRID2 is linked to L-Glutamate (relation type not given)
GNA12 group (GNA12, GNAO1, GNAZ, GNAI3, GNAI2, GNAI1, GNA13, 102252262 [GNAS], 102255448 [GNAS]) -> PLA2G4D group
GNAQ/GNA11 -> PLCB3 group (PLCB3, PLCB1, PLCB4, PLCB2)
PLCB3 group is linked to PRKCA/PRKCB/PRKCG via Diacylglycerol
PLCB3 group is linked to ITPR1/ITPR2/ITPR3 via D-myo-Inositol 1,4,5-trisphosphate
GRIA1/GRIA2/GRIA3 is linked to L-Glutamate (relation type not given)
GRIA1/GRIA2/GRIA3 -> LYN
LYN -> PRKCA/PRKCB/PRKCG
RYR1 is linked to Calcium cation and CACNA1A via PRKCA/PRKCB/PRKCG
CRH/106724162 [CRH] -> CRHR1
CRHR1 -> GNA12 group
IGF1 -> IGF1R
IGF1R -> GNA12 group

Genes:
PRKCA (102260557): protein kinase C alpha [K02677; EC 2.7.11.13]
HRAS (102263667): HRas proto-oncogene, GTPase [K02833]
PPP2R1B (102254517): protein phosphatase 2 scaffold subunit Abeta [K03456]
PPP2R1A (102262643): protein phosphatase 2 scaffold subunit Aalpha [K03456]
CACNA1A (102257882): calcium voltage-gated channel subunit alpha1 A [K04344]
GNA12 (102260289): G protein subunit alpha 12 [K04346]
BRAF (102260644): B-Raf proto-oncogene, serine/threonine kinase [K04365; EC 2.7.11.1]
RAF1 (102254003): Raf-1 proto-oncogene, serine/threonine kinase [K04366; EC 2.7.11.1]
MAP2K1 (102240696): mitogen-activated protein kinase kinase 1 [K04368; EC 2.7.12.2]
MAP2K2 (102245571): mitogen-activated protein kinase kinase 2 [K04369; EC 2.7.12.2]
MAPK1 (102245641): mitogen-activated protein kinase 1 [K04371; EC 2.7.11.24]
MAPK3 (102255250): mitogen-activated protein kinase 3 [K04371; EC 2.7.11.24]
PPP2CA (102246010): protein phosphatase 2 catalytic subunit alpha [K04382; EC 3.1.3.16]
PPP2CB (102255371): protein phosphatase 2 catalytic subunit beta [K04382; EC 3.1.3.16]
GNAO1 (102263380): G protein subunit alpha o1 [K04534]
GNAZ (102242558): guanine nucleotide-binding protein G(z) subunit alpha [K04535]
CRHR1 (102259439): corticotropin releasing hormone receptor 1 [K04578]
GNAI3 (102239557): G protein subunit alpha i3 [K04630]
GNAI2 (102249318): G protein subunit alpha i2 [K04630]
GNAI1 (102256872): G protein subunit alpha i1 [K04630]
102252262: guanine nucleotide-binding protein G(s) subunit alpha isoforms short [K04632]
102255448: neuroendocrine secretory protein 55 [K04632]
GNAQ (102247263): G protein subunit alpha q [K04634]
GNA11 (102259944): G protein subunit alpha 11 [K04635]
GNA13 (102252423): G protein subunit alpha 13 [K04639]
ITPR1 (102262150): inositol 1,4,5-trisphosphate receptor type 1 [K04958]
ITPR2 (102256216): inositol 1,4,5-trisphosphate receptor type 2 [K04959]
ITPR3 (102241889): inositol 1,4,5-trisphosphate receptor type 3 [K04960]
RYR1 (102253755): ryanodine receptor 1 [K04961]
IGF1R (102253516): insulin like growth factor 1 receptor [K05087; EC 2.7.10.1]
GRIA1 (102242763): glutamate ionotropic receptor AMPA type subunit 1 [K05197]
GRIA2 (102247019): glutamate ionotropic receptor AMPA type subunit 2 [K05198]
GRIA3 (102245142): glutamate ionotropic receptor AMPA type subunit 3 [K05199]
GRID2 (102259830): glutamate receptor delta-2 subunit [K05207]
CRH (102257606): corticotropin releasing hormone [K05256]
106724162: corticoliberin-like [K05256]
IGF1 (102252071): insulin like growth factor 1 [K05459]
LYN (102262917): LYN proto-oncogene, Src family tyrosine kinase [K05854; EC 2.7.10.2]
PLCB3 (102238655): phospholipase C beta 3 [K05858; EC 3.1.4.11]
PLCB1 (102240650): phospholipase C beta 1 [K05858; EC 3.1.4.11]
PLCB4 (102241255): phospholipase C beta 4 [K05858; EC 3.1.4.11]
PLCB2 (102254054): phospholipase C beta 2 [K05858; EC 3.1.4.11]
PRKG1 (102255009): protein kinase, cGMP-dependent, type I [K07376; EC 2.7.11.12]
KRAS (102244940): KRAS proto-oncogene, GTPase [K07827]
NRAS (102247606): neuroblastoma RAS viral oncogene homolog [K07828]
PPP1R17 (102260686): protein phosphatase 1 regulatory subunit 17 [K08067]
ARAF (102241454): A-Raf proto-oncogene, serine/threonine kinase [K08845; EC 2.7.11.1]
GUCY1A1 (102250686): guanylate cyclase 1 soluble subunit alpha [K12318; EC 4.6.1.2]
GUCY1A2 (102260196): guanylate cyclase 1 soluble subunit alpha 2 [K12318; EC 4.6.1.2]
GUCY1B1 (102250379): guanylate cyclase 1 soluble subunit beta [K12319; EC 4.6.1.2]
102261219: guanylate cyclase soluble subunit beta-2-like [K12319; EC 4.6.1.2]
NOS1 (102260489): nitric oxide synthase 1 [K13240; EC 1.14.13.39]
PLA2G4D (102241902): phospholipase A2 group IVD [K16342; EC 3.1.1.4]
PLA2G4F (102242502): phospholipase A2 group IVF [K16342; EC 3.1.1.4]
PLA2G4A (102259120): phospholipase A2 group IVA [K16342; EC 3.1.1.4]
PLA2G4E (102260953): phospholipase A2 group IVE [K16342; EC 3.1.1.4]
PRKG2 (102258852): protein kinase, cGMP-dependent, type II [K19477; EC 2.7.11.12]
PRKCB (102243136): protein kinase C beta [K19662; EC 2.7.11.13]
PRKCG (102249897): protein kinase C gamma [K19663; EC 2.7.11.13]
